Prephenate biosynthesis in Desulfuromusa kysingii

Class: Metabolic intermediate biosynthesis. Proteins placed by automatic annotation (unreviewed entries).

Sub-pathway: prephenate from chorismate
Step 1 of 1: chorismate mutase (EC 5.4.99.5); prephenate dehydratase (EC 4.2.1.51). Genes: SAMN05660420_01185 (A0A1H3YCQ4)
  chorismate = prephenate [RHEA:13897]
  prephenate + H(+) = 3-phenylpyruvate + CO2 + H2O [RHEA:21648]
